Tricarboxylic acid cycle in Mycobacterium simiae

Class: Carbohydrate metabolism. Proteins placed by automatic annotation (unreviewed entries).

Sub-pathway: succinyl-CoA from 2-oxoglutarate (dehydrogenase route)
Step 1 of 1: dihydrolipoyllysine-residue succinyltransferase (EC 2.3.1.61); oxoglutarate dehydrogenase (succinyl-transferring) (EC 1.2.4.2); 2-oxoglutarate decarboxylase (EC 4.1.1.71); 2-hydroxy-3-oxoadipate synthase (EC 2.2.1.5). Genes: B5M45_05040 (A0A1X0YEZ9)
  N(6)-[(R)-dihydrolipoyl]-L-lysyl-[protein] + succinyl-CoA = N(6)-[(R)-S(8)-succinyldihydrolipoyl]-L-lysyl-[protein] + CoA [RHEA:15213]
  N(6)-[(R)-lipoyl]-L-lysyl-[protein] + 2-oxoglutarate + H(+) = N(6)-[(R)-S(8)-succinyldihydrolipoyl]-L-lysyl-[protein] + CO2 [RHEA:12188]
  2-oxoglutarate + H(+) = succinate semialdehyde + CO2 [RHEA:10524]
  glyoxylate + 2-oxoglutarate + H(+) = 2-hydroxy-3-oxoadipate + CO2 [RHEA:14341]
Step 1 of 1: dihydrolipoyllysine-residue succinyltransferase (EC 2.3.1.61); oxoglutarate dehydrogenase (succinyl-transferring) (EC 1.2.4.2); 2-hydroxy-3-oxoadipate synthase (EC 2.2.1.5); 2-oxoglutarate decarboxylase (EC 4.1.1.71). Genes: F0Q45_11665 (A0A5B1BQJ6)
  N(6)-[(R)-dihydrolipoyl]-L-lysyl-[protein] + succinyl-CoA = N(6)-[(R)-S(8)-succinyldihydrolipoyl]-L-lysyl-[protein] + CoA [RHEA:15213]
  N(6)-[(R)-lipoyl]-L-lysyl-[protein] + 2-oxoglutarate + H(+) = N(6)-[(R)-S(8)-succinyldihydrolipoyl]-L-lysyl-[protein] + CO2 [RHEA:12188]
  glyoxylate + 2-oxoglutarate + H(+) = 2-hydroxy-3-oxoadipate + CO2 [RHEA:14341]
  2-oxoglutarate + H(+) = succinate semialdehyde + CO2 [RHEA:10524]

Sub-pathway: succinate from succinyl-CoA (ligase route)
Step 1 of 1: succinate--CoA ligase (ADP-forming) (EC 6.2.1.5); succinate--CoA ligase (GDP-forming) (EC 6.2.1.4). Genes: sucC (B5M45_07210, A0A1X0YCE7), sucD (B5M45_07205, A0A1X0YCF1), sucD (F0Q45_20305, A0A5B1BM71), sucC (F0Q45_20310, A0A5B1BMM8)
  succinate + ATP + CoA = succinyl-CoA + ADP + phosphate [RHEA:17661]
  GTP + succinate + CoA = succinyl-CoA + GDP + phosphate [RHEA:22120]

Sub-pathway: fumarate from succinate (eukaryal route)
Step 1 of 1: succinate dehydrogenase (EC 1.3.5.1). Genes: B5M45_10395 (A0A1X0Y6E4), F0Q45_12130 (A0A5B1BPH3)
  a quinone + succinate = fumarate + a quinol [RHEA:40523]

Sub-pathway: (S)-malate from fumarate
Step 1 of 1: fumarate hydratase (EC 4.2.1.2). Genes: aspA (B5M45_05830, A0A1X0YDG1), fumC (F0Q45_03535, A0A5B1BW15)
  (S)-malate = fumarate + H2O [RHEA:12460]

Sub-pathway: oxaloacetate from (S)-malate (quinone route)
Step 1 of 1: malate dehydrogenase (quinone) (EC 1.1.5.4). Genes: mqo (B5M45_22775, A0A1X0XVZ8), mqo (F0Q45_22540, A0A5B1BIR7)
  (S)-malate + a quinone = a quinol + oxaloacetate [RHEA:46012]

Sub-pathway: isocitrate from oxaloacetate
Step 1 of 2: citrate synthase (unknown stereospecificity) (EC 2.3.3.16); citrate (Si)-synthase (EC 2.3.3.1). Genes: B5M45_07720 (A0A1X0YAQ9), B5M45_05640 (A0A1X0YDA4), F0Q45_11745 (A0A5B1BPN4)
  oxaloacetate + acetyl-CoA + H2O = citrate + CoA + H(+) [RHEA:16845]
Step 2 of 2: aconitate hydratase (EC 4.2.1.3); 2-methylisocitrate dehydratase (EC 4.2.1.99). Genes: acnA (B5M45_20720, A0A1X0XZ47), acnA (F0Q45_01340, A0A5B1BXY1)
  citrate = D-threo-isocitrate [RHEA:10336]
  (2S,3R)-3-hydroxybutane-1,2,3-tricarboxylate = 2-methyl-cis-aconitate + H2O [RHEA:17941]

Not placed at a step:
Other members. Genes: B5M45_23975 (A0A1X0XSR2), F0Q45_11365 (A0A5B1BNA3), F0Q45_11740 (A0A5B1BRK8)
